DNA replication in Prevotella koreensis

Class: Genetic information processing. Proteins placed by automatic annotation (unreviewed entries).

Member: ribonucleoside-diphosphate reductase (EC 1.17.4.1). Genes: EHV08_08470 (A0A432LLR7), EHV08_08465 (A0A432LLV3)
  a 2'-deoxyribonucleoside 5'-diphosphate + [thioredoxin]-disulfide + H2O = a ribonucleoside 5'-diphosphate + [thioredoxin]-dithiol [RHEA:23252]
